Nucleotide excision repair - Anopheles marshallii
KEGG pathway amrs03420
Organism: Anopheles marshallii (Eukaryotes > Animals > Insects > Diptera)
Derived from the reference map by orthology, which does not show that the pathway is active here.
Only part of this genome's gene assignments is listed here.
Class: Genetic Information Processing > Replication and repair

Nucleotide excision repair (NER) is a mechanism to recognize and repair bulky DNA damage caused by compounds, environmental carcinogens, and exposure to UV-light. In humans hereditary defects in the NER pathway are linked to at least three diseases: xeroderma pigmentosum (XP), Cockayne syndrome (CS), and trichothiodystrophy (TTD). The repair of damaged DNA involves at least 30 polypeptides within two different sub-pathways of NER known as transcription-coupled repair (TCR-NER) and global genome repair (GGR-NER). TCR refers to the expedited repair of lesions located in the actively transcribed strand of genes by RNA polymerase II (RNAP II). In GGR-NER the first step of damage recognition involves XPC-hHR23B complex together with XPE complex (in prokaryotes, uvrAB complex). The following steps of GGR-NER and TCR-NER are similar.

## Genes
  Cdk7 (128707253): cyclin-dependent kinase 7 [K02202; EC 2.7.11.22, 2.7.11.23]
  DNApol-epsilon255 (128706860): DNA polymerase epsilon subunit 1 [K02324; EC 2.7.7.7]
  DNApol-epsilon58 (128707509): DNA polymerase epsilon subunit 2 [K02325; EC 2.7.7.7]
  Chrac-14 (128714832): DNA polymerase epsilon subunit 3 [K02326; EC 2.7.7.7]
  PolD1 (128710277): DNA polymerase delta subunit 1 [K02327; EC 2.7.7.7]
  PolD2 (128713375): DNA polymerase delta subunit 2 [K02328]
  RpII215 (128711032): DNA-directed RNA polymerase II subunit RPB1 [K03006; EC 2.7.7.6]
  Rpb10 (128719369): DNA-directed RNA polymerases I, II, and III subunit RPABC5 [K03007]
  Rpb11 (128711600): DNA-directed RNA polymerase II subunit RPB11 [K03008]
  Rpb12 (128708727): DNA-directed RNA polymerases I, II, and III subunit RPABC4 [K03009]
  RpII140 (128715198): DNA-directed RNA polymerase II subunit RPB2 [K03010; EC 2.7.7.6]
  RpII33 (128719708): DNA-directed RNA polymerase II subunit RPB3 [K03011]
  Polr2D (128707063): DNA-directed RNA polymerase II subunit Rpb4 [K03012]
  Rpb5 (128713654): DNA-directed RNA polymerases I, II, and III subunit RPABC1 [K03013]
  RpII18 (128711751): DNA-directed RNA polymerases I, II, and III subunit RPABC2 [K03014]
  Rpb7 (128719929): DNA-directed RNA polymerase II subunit RPB7 [K03015]
  Rpb8 (128706683): DNA-directed RNA polymerases I, II, and III subunit RPABC3 [K03016]
  RpII15 (128711826): DNA-directed RNA polymerase II subunit RPB9 [K03017]
  Tfb1 (128706739): general transcription factor IIH subunit 1 [K03141]
  Ssl1 (128707163): general transcription factor IIH subunit 2 [K03142]
  Tfb4 (128712438): general transcription factor IIH subunit 3 [K03143]
  mrn (128719657): general transcription factor IIH subunit 4 [K03144]
  PolE4 (128714651): DNA polymerase epsilon subunit 4 [K03506; EC 2.7.7.7]
  128711158: E3 ubiquitin-protein ligase RBX1 [K03868; EC 2.3.2.32]
  PCNA (128715526): proliferating cell nuclear antigen [K04802]
  CycH (128711791): cyclin-H [K06634]
  RpA-70 (128707314): replication factor A1 [K07466]
  Cul4 (128711961): cullin 4 [K10609]
  pic (128710409): DNA damage-binding protein 1 [K10610]
  RPA2 (128716032): replication factor A2 [K10739]
  128712588: replication factor A3 [K10740]
  DNAlig1 (128710961): DNA ligase 1 [K10747; EC 6.5.1.1, 6.5.1.6, 6.5.1.7]
  Gnf1 (128706777): replication factor C subunit 1 [K10754]
  RfC38 (128714117): replication factor C subunit 3 [K10756]
  RfC3 (128715588): replication factor C subunit 5 [K10756]
  128713870: UV excision repair protein RAD23 homolog B-like [K10839]
  Mat1 (128714020): CDK-activating kinase assembly factor MAT1 [K10842]
  hay (128710405): general transcription and DNA repair factor IIH helicase subunit XPB [K10843; EC 5.6.2.4]
  Xpd (128719786): general transcription and DNA repair factor IIH helicase subunit XPD [K10844; EC 5.6.2.3]
  Tfb5 (128714910): general transcription factor IIH subunit 5 [K10845]
  mus201 (128710981): DNA excision repair protein ERCC-5 [K10846]
  Xpac (128712233): DNA-repair protein complementing XP-A cells [K10847]
  mei-9 (128707560): DNA excision repair protein ERCC-4 [K10848; EC 3.1.-.-]
  Ercc1 (128708008): DNA excision repair protein ERCC-1 [K10849]
